Lipid IV(A) biosynthesis in Paraburkholderia solisilvae

Class: Glycolipid biosynthesis. Proteins placed by automatic annotation (unreviewed entries).

Sub-pathway: lipid IV(A) from (3R)-3-hydroxytetradecanoyl-[acyl-carrier-protein] and UDP-N-acetyl-alpha-D-glucosamine
Step 1 of 6: acyl-[acyl-carrier-protein]--UDP-N-acetylglucosamine O-acyltransferase (EC 2.3.1.129). Genes: lpxA_1 (LMG29739_04471, A0A6J5EHP5), lpxA_2 (LMG29739_05970, A0A6J5EYI0)
  a (3R)-hydroxyacyl-[ACP] + UDP-N-acetyl-alpha-D-glucosamine = a UDP-3-O-[(3R)-3-hydroxyacyl]-N-acetyl-alpha-D-glucosamine + holo-[ACP] [RHEA:67812]
Step 2 of 6: UDP-3-O-acyl-N-acetylglucosamine deacetylase (EC 3.5.1.108). Genes: lpxC (LMG29739_00946, A0A6J5DAH9)
  a UDP-3-O-[(3R)-3-hydroxyacyl]-N-acetyl-alpha-D-glucosamine + H2O = a UDP-3-O-[(3R)-3-hydroxyacyl]-alpha-D-glucosamine + acetate [RHEA:67816]
Step 4 of 6: UDP-2,3-diacylglucosamine diphosphatase (EC 3.6.1.54). Genes: lpxH (LMG29739_04592, A0A6J5EK27)
  UDP-2-N,3-O-bis[(3R)-3-hydroxytetradecanoyl]-alpha-D-glucosamine + H2O = 2-N,3-O-bis[(3R)-3-hydroxytetradecanoyl]-alpha-D-glucosaminyl 1-phosphate + UMP + 2 H(+) [RHEA:25213]

Not placed at a step:
Other members. Genes: lpxK (LMG29739_06295, A0A6J5F4I0)
